Valine, leucine and isoleucine degradation in unclassified Clostridiales Family XIII. Incertae Sedis (metagenomic species pangenome msp_1053)
Subsystem of Gut microbiome atlas model msp_1053, a genome-scale metabolic model of unclassified Clostridiales Family XIII. Incertae Sedis (metagenomic species pangenome msp_1053). It holds 6 reactions.
The model file names no subsystems; reactions are grouped by the subsystem or pathway that their identifiers have in BiGG, VMH, KEGG or MetaCyc, so a group may be only a fragment of its pathway.

- 2-Oxoglutarate + L-Leucine ⇌ L-Glutamate + 4MOP in the cytosol. L-Leucine:2-oxoglutarate aminotransferase (EC 2.6.1.42, 2.6.1.6, 2.6.1.67), no gene assigned.
- 2-Oxoglutarate + L-Valine ⇌ L-Glutamate + 3-Methyl-2-oxobutanoate in the cytosol. L-Valine:2-oxoglutarate aminotransferase (EC 2.6.1.42, 2.6.1.6), no gene assigned.
- 2-Oxoglutarate + L-Isoleucine ⇌ L-Glutamate + 3MOP in the cytosol. L-Isoleucine:2-oxoglutarate aminotransferase (EC 2.6.1.42), no gene assigned.
- HMG-CoA ⇌ H2O + 3-Methylglutaconyl-CoA in the cytosol. (S)-3-Hydroxy-3-methylglutaryl-CoA hydro-lyase (EC 4.2.1.18), no gene assigned.
- H2O + NAD + 3-Oxo-2-methylpropanoate → NADH + 2 H+ + Methylmalonate in the cytosol. (S)-Methylmalonate semialdehyde:NAD+ oxidoreductase (EC 1.2.1.3), no gene assigned.
- NADH + H+ + 2-Methylacetoacetyl-CoA → NAD + 2-methyl-3-hydroxy-butyryl-CoA in the cytosol. (2S,3S)-3-hydroxy-2-methylbutanoyl-CoA:NAD+ oxidoreductase (EC 1.1.1.35, 1.1.1.178), no gene assigned.